A KEGG organism pathway
Organism: Segatella oris (Prokaryotes > Bacteria > Bacteroidota > Segatella)
Genes are placed on KEGG's reference pathway by orthology. The organism may not use every step.

[Reaction sequence 1 (genes listed for only part of it)]
1. UDP-N-acetyl-alpha-D-glucosamine => UDP-3-O-(3-hydroxytetradecanoyl)-N-acetylglucosamine. (3R)-3-Hydroxytetradecanoyl-[acyl-carrier protein] + UDP-N-acetyl-alpha-D-glucosamine <=> Acyl-carrier protein + UDP-3-O-(3-hydroxytetradecanoyl)-N-acetylglucosamine (R04567, EC 2.3.1.129). Catalysed by UDP-N-acetylglucosamine acyltransferase: lpxA_1 (NCTC13071_01548).
2. UDP-3-O-(3-hydroxytetradecanoyl)-N-acetylglucosamine => UDP-3-O-(3-hydroxytetradecanoyl)-D-glucosamine. UDP-3-O-(3-hydroxytetradecanoyl)-N-acetylglucosamine + H2O <=> UDP-3-O-(3-hydroxytetradecanoyl)-D-glucosamine + Acetate (R04587, EC 3.5.1.108). Catalysed by UDP-3-O-[3-hydroxymyristoyl] N-acetylglucosamine deacetylase / 3-hydroxyacyl-[acyl-carrier-protein] dehydratase: lpxC (NCTC13071_01547).
3. UDP-3-O-(3-hydroxytetradecanoyl)-D-glucosamine => UDP-2,3-bis(3-hydroxytetradecanoyl)glucosamine. UDP-3-O-(3-hydroxytetradecanoyl)-D-glucosamine + (3R)-3-Hydroxytetradecanoyl-[acyl-carrier protein] <=> UDP-2,3-bis(3-hydroxytetradecanoyl)glucosamine + Acyl-carrier protein (R04550, EC 2.3.1.191). Catalysed by UDP-3-O-[3-hydroxymyristoyl] glucosamine N-acyltransferase: lpxD (NCTC13071_01546).
4. UDP-2,3-bis(3-hydroxytetradecanoyl)glucosamine => Lipid X. UDP-2,3-bis(3-hydroxytetradecanoyl)glucosamine + H2O <=> UMP + Lipid X (R04549, EC 3.6.1.54). Catalysed by UDP-2,3-diacylglucosamine hydrolase: lpxH (NCTC13071_02551).
5. UDP-2,3-bis(3-hydroxytetradecanoyl)glucosamine + Lipid X => Lipid A disaccharide. UDP-2,3-bis(3-hydroxytetradecanoyl)glucosamine + Lipid X <=> UDP + Lipid A disaccharide (R04606, EC 2.4.1.182). Catalysed by lipid-A-disaccharide synthase: lpxB (NCTC13071_00158).
6. Lipid A disaccharide => 2,3,2'3'-Tetrakis(3-hydroxytetradecanoyl)-D-glucosaminyl-1,6-beta-D-glucosamine 1,4'-bisphosphate. ATP + Lipid A disaccharide <=> ADP + 2,3,2'3'-Tetrakis(3-hydroxytetradecanoyl)-D-glucosaminyl-1,6-beta-D-glucosamine 1,4'-bisphosphate (R04657, EC 2.7.1.130). Catalysed by tetraacyldisaccharide 4'-kinase: lpxK (NCTC13071_01950).
7. 2,3,2'3'-Tetrakis(3-hydroxytetradecanoyl)-D-glucosaminyl-1,6-beta-D-glucosamine 1,4'-bisphosphate => 3-Deoxy-D-manno-octulosonyl-lipid IV(A). 2,3,2'3'-Tetrakis(3-hydroxytetradecanoyl)-D-glucosaminyl-1,6-beta-D-glucosamine 1,4'-bisphosphate + CMP-3-deoxy-D-manno-octulosonate <=> 3-Deoxy-D-manno-octulosonyl-lipid IV(A) + CMP (R04658, EC 2.4.99.12). Catalysed by 3-deoxy-D-manno-octulosonic-acid transferase: waaA (NCTC13071_02495).
8. 3-Deoxy-D-manno-octulosonyl-lipid IV(A) => KDO2-lipid IVA. 3-Deoxy-D-manno-octulosonyl-lipid IV(A) + CMP-3-deoxy-D-manno-octulosonate <=> KDO2-lipid IVA + CMP (R05074, EC 2.4.99.13). Catalysed by 3-deoxy-D-manno-octulosonic-acid transferase: waaA.
9. KDO2-lipid IVA => Lauroyl-KDO2-lipid IV(A). Dodecanoyl-[acyl-carrier protein] + KDO2-lipid IVA <=> Lauroyl-KDO2-lipid IV(A) + Acyl-carrier protein (R05146, EC 2.3.1.241). Catalysed by Kdo2-lipid IVA lauroyltransferase/acyltransferase: NCTC13071_00549.
10. Lauroyl-KDO2-lipid IV(A) => KDO2-lipid A. Reaction R05075. No gene is listed for this step.

[Further reactions]
- Octadecanoyl-[acyl-carrier protein] + H. pylori KDO2-lipid IVA <=> Stearoyl-KDO2-lipid IVA + Acyl-carrier protein (R12193, EC 2.3.1.-). Catalysed by Kdo2-lipid IVA lauroyltransferase/acyltransferase: NCTC13071_00549.
- 3-Deoxy-D-manno-octulosonyl-lipid IV(A) + CMP-3-deoxy-D-manno-octulosonate <=> Di[3-deoxy-D-manno-octulosonyl]-lipid IV(A) + CMP (R06285, EC 2.4.99.13). Catalysed by 3-deoxy-D-manno-octulosonic-acid transferase: waaA.

[Other genes on the map]
- cptA (NCTC13071_00818): Phosphoethanolamine transferase CptA [K19353; EC 2.7.8.-]

The pathway described above: Lipopolysaccharide biosynthesis - Segatella oris
KEGG pathway poc00540
Class: Metabolism > Glycan biosynthesis and metabolism
